Pathway: Carbon fixation pathways in prokaryotes - Alicyclobacillus acidocaldarius subsp. acidocaldarius DSM 446
KEGG pathway aac00720
Organism: Alicyclobacillus acidocaldarius subsp. acidocaldarius DSM 446 (Prokaryotes > Bacteria > Bacilli > Alicyclobacillus)
Genes are placed on KEGG's reference pathway by orthology. The organism may not use every step.
Class: Metabolism > Energy metabolism

[Reductive citrate cycle (Arnon-Buchanan cycle) (module M00173, partly present)]
1. Acetyl-CoA => Pyruvate. Reaction R01196 or R10866. No gene is listed for this step.
2. Pyruvate => Phosphoenolpyruvate. ATP + Pyruvate + Orthophosphate <=> AMP + Phosphoenolpyruvate + Diphosphate (R00206, EC 2.7.9.1). Catalysed by pyruvate, orthophosphate dikinase: Aaci_1608.
3. Phosphoenolpyruvate => Oxaloacetate. Orthophosphate + Oxaloacetate <=> H2O + Phosphoenolpyruvate + CO2 (R00345, EC 4.1.1.31). Catalysed by phosphoenolpyruvate carboxylase: Aaci_2136.
4. Oxaloacetate => (S)-Malate. (S)-Malate + NAD+ <=> Oxaloacetate + NADH + H+ (R00342, EC 1.1.1.37). Catalysed by malate dehydrogenase: Aaci_2347.
5. (S)-Malate <=> Fumarate. (S)-Malate <=> Fumarate + H2O (R01082, EC 4.2.1.2). Catalysed by fumarate hydratase, class I: Aaci_0733.
6. Fumarate <=> Succinate. Quinone + Succinate <=> Hydroquinone + Fumarate (R02164, EC 1.3.5.1). Catalysed by succinate dehydrogenase flavoprotein subunit: Aaci_1862; succinate dehydrogenase iron-sulfur subunit: Aaci_1861; succinate dehydrogenase cytochrome b subunit: Aaci_1863.
7. Succinate => Succinyl-CoA. ATP + Succinate + CoA <=> ADP + Orthophosphate + Succinyl-CoA (R00405, EC 6.2.1.5). Catalysed by succinyl-CoA synthetase alpha subunit: Aaci_1376; succinyl-CoA synthetase beta subunit: Aaci_1375.
8. Succinyl-CoA => 2-Oxoglutarate. Reaction R01197. No gene is listed for this step.
9. 2-Oxoglutarate => Isocitrate. Isocitrate + NADP+ <=> 2-Oxoglutarate + CO2 + NADPH + H+ (R00267, EC 1.1.1.42). Catalysed by isocitrate dehydrogenase: Aaci_1557, Aaci_2348.
10. Isocitrate => cis-Aconitate. Isocitrate <=> cis-Aconitate + H2O (R01900, EC 4.2.1.3). Catalysed by aconitate hydratase A / 2-methylisocitrate dehydratase: Aaci_0916.
11. cis-Aconitate => Citrate. Citrate <=> cis-Aconitate + H2O (R01325, EC 4.2.1.3). Catalysed by aconitate hydratase A / 2-methylisocitrate dehydratase: Aaci_0916.
12. Citrate => (3S)-Citryl-CoA. Reaction R01322. No gene is listed for this step.
13. (3S)-Citryl-CoA => Oxaloacetate + Acetyl-CoA. Reaction R00354. No gene is listed for this step.

[Further reactions]
* Acetyl-CoA => Malonyl-CoA. ATP + Acetyl-CoA + HCO3- <=> ADP + Orthophosphate + Malonyl-CoA (R00742, EC 6.4.1.2). Catalysed by acetyl-CoA carboxylase, biotin carboxylase subunit: Aaci_1784; acetyl-CoA carboxylase carboxyl transferase subunit alpha: Aaci_2353; acetyl-CoA carboxylase carboxyl transferase subunit beta: Aaci_2354; acetyl-CoA carboxylase biotin carboxyl carrier protein: Aaci_1785, Aaci_2054.
* Acetoacetyl-CoA => Acetyl-CoA. 2 Acetyl-CoA <=> CoA + Acetoacetyl-CoA (R00238, EC 2.3.1.9). Catalysed by acetyl-CoA C-acetyltransferase: Aaci_2058.
* 10-Formyltetrahydrofolate => 5,10-Methenyltetrahydrofolate. 5,10-Methenyltetrahydrofolate + H2O <=> 10-Formyltetrahydrofolate + H+ (R01655, EC 3.5.4.9). Catalysed by methylenetetrahydrofolate dehydrogenase (NADP+) / methenyltetrahydrofolate cyclohydrolase: Aaci_1777, Aaci_2840.
* 5,10-Methenyltetrahydrofolate => 5,10-Methylenetetrahydrofolate. 5,10-Methylenetetrahydrofolate + NADP+ <=> 5,10-Methenyltetrahydrofolate + NADPH (R01220, EC 1.5.1.5). Catalysed by methylenetetrahydrofolate dehydrogenase (NADP+) / methenyltetrahydrofolate cyclohydrolase: Aaci_1777, Aaci_2840.
* Acetate => Acetyl-CoA. ATP + Acetate + CoA <=> AMP + Diphosphate + Acetyl-CoA (R00235, EC 6.2.1.1). Catalysed by acetyl-CoA synthetase: Aaci_0445, Aaci_1254, Aaci_1456.
